# CYP4F8
Organism: Homo sapiens
Evidence: text mining, prediction, high-throughput screens or automatic expansion of pathway diagrams; not curated as such by hand
Identifier: P98187
Protein name: Cytochrome P450 4F8

Text-mined or predicted regulation:
1. Transcription factors without a cited paper, each regulates transcription of CYP4F8: CTCF, ESR1, FOS, FOXA1, GATA3, HNF4A, STAT1, TFAP2C [PAZAR, DoRothEA confidence D]; REST [JASPAR, ReMap, DoRothEA confidence C]; SATB1 [ReMap, DoRothEA confidence D]

Intercellular roles and location: intracellular, receptor, transmembrane, transmembrane predicted